# Non-homologous end-joining - Mycobacterium florentinum
KEGG pathway mfj03450
Organism: Mycobacterium florentinum (Prokaryotes > Bacteria > Actinomycetota > Mycobacterium)
Projected from a reference pathway through KEGG orthologs, so not all of it need apply to this organism.
Class: Genetic Information Processing > Replication and repair

Genes:
ligD (MFLOJ_45500): multifunctional non-homologous end joining protein LigD [K01971; EC 6.5.1.1]
mku (MFLOJ_45150): non-homologous end joining protein Ku [K10979]
